Polypeptide chain elongation in Noviherbaspirillum galbum

Class: Protein biosynthesis. Proteins placed by automatic annotation (unreviewed entries).

Other members. Genes: efp (G3574_10590, A0A6B3SLB2)
